# Cell wall organisation > cell wall proteins > expansin activities > beta-class expansin

Organism: Phyllostachys edulis
Source: MapMan bin assignment (PLAZA 5.0)

Genes assigned to this bin (4):
PH02Gene02089, PH02Gene09763, PH02Gene16914, PH02Gene40569

Identifier: 21.4.2.3
Parent bin: Cell wall organisation > cell wall proteins > expansin activities
